LOC_Os06g09390 targets (part 7 of 9)
Oryza sativa Japonica Group, PlantRegMap

Genes with the motif in their promoter, continued:
LOC_Os02g06330, LOC_Os12g02790, LOC_Os10g31280, LOC_Os04g32090, LOC_Os04g35990, LOC_Os12g19130, LOC_Os01g62190, LOC_Os12g11710, LOC_Os05g24030, LOC_Os12g01430, LOC_Os01g36690, LOC_Os06g19810, LOC_Os05g46570, LOC_Os03g17670, LOC_Os09g37770, LOC_Os10g39830, LOC_Os11g08990, LOC_Os01g62450, LOC_Os01g19250, LOC_Os06g39780, LOC_Os12g11550, LOC_Os01g27710, LOC_Os02g46170, LOC_Os08g33300, LOC_Os01g17300,
LOC_Os03g08120, LOC_Os01g50930, LOC_Os03g52400, LOC_Os04g41580, LOC_Os04g31090, LOC_Os01g51230, LOC_Os05g11220, LOC_Os04g31340, LOC_Os06g45250, LOC_Os07g46030, LOC_Os05g01870, LOC_Os02g04560, LOC_Os09g35830, LOC_Os12g07400, LOC_Os01g54190, LOC_Os05g12100, LOC_Os02g28700, LOC_Os04g38990, LOC_Os02g54710, LOC_Os08g04760, LOC_Os11g34710, LOC_Os09g25160, LOC_Os07g48890, LOC_Os04g50864, LOC_Os12g43580,
LOC_Os07g06450, LOC_Os11g33200, LOC_Os12g24870, LOC_Os03g19760, LOC_Os02g53260, LOC_Os12g01420, ChrUn.fgenesh.gene.39, LOC_Os01g64480, LOC_Os03g57680, LOC_Os01g20800, LOC_Os12g17010, LOC_Os06g22140, LOC_Os03g44880, LOC_Os07g10810, LOC_Os04g42800, LOC_Os06g42730, LOC_Os12g06520, LOC_Os11g07300, LOC_Os08g33650, LOC_Os03g26070, LOC_Os02g12140, LOC_Os07g06990, LOC_Os11g34624, LOC_Os01g28370, LOC_Os04g14530,
LOC_Os07g08050, LOC_Os01g67160, LOC_Os03g62780, LOC_Os07g20310, LOC_Os04g27460, LOC_Os04g51220, LOC_Os06g38810, LOC_Os12g33859, LOC_Os10g10904, LOC_Os01g48140, LOC_Os07g31550, LOC_Os09g14350, LOC_Os02g03310, LOC_Os02g06480, LOC_Os07g30650, LOC_Os07g19110, LOC_Os03g09310, LOC_Os12g41540, LOC_Os07g22210, LOC_Os03g55730, LOC_Os11g07380, LOC_Os05g28720, LOC_Os01g69090, LOC_Os05g48650, LOC_Os01g14190,
LOC_Os07g17470, LOC_Os03g48320, LOC_Os06g10600, LOC_Os05g18730, LOC_Os11g04940, LOC_Os07g24578, LOC_Os08g02850, LOC_Os10g21970, LOC_Os01g21420, LOC_Os11g16560, LOC_Os05g14030, LOC_Os12g23760, LOC_Os03g19059, LOC_Os01g20120, LOC_Os04g36880, LOC_Os04g38330, LOC_Os10g05150, LOC_Os08g27100, LOC_Os12g31470, LOC_Os07g35820, LOC_Os02g03575, LOC_Os04g58230, LOC_Os05g49980, LOC_Os05g49250, LOC_Os12g01810,
LOC_Os12g23260, LOC_Os07g43860, LOC_Os07g40620, LOC_Os02g48750, LOC_Os11g03650, LOC_Os06g10410, LOC_Os03g55090, LOC_Os04g30170, LOC_Os07g27470, LOC_Os06g06550, LOC_Os05g46040, LOC_Os03g45744, LOC_Os12g27500, LOC_Os01g65730, LOC_Os08g06360, LOC_Os12g05510, LOC_Os07g44560, LOC_Os04g38500, LOC_Os09g36460, LOC_Os10g08690, LOC_Os02g54290, LOC_Os04g19670, LOC_Os05g40030, LOC_Os11g45590, LOC_Os11g14770,
LOC_Os01g10760, LOC_Os03g02874, LOC_Os04g04610, LOC_Os01g07880, LOC_Os05g47630, LOC_Os07g33330, LOC_Os04g17310, LOC_Os04g13290, LOC_Os11g39120, LOC_Os08g40630, LOC_Os07g37570, LOC_Os03g40180, LOC_Os01g49340, LOC_Os03g08850, LOC_Os01g37260, LOC_Os06g34440, LOC_Os08g06600, LOC_Os01g15800, LOC_Os10g42210, LOC_Os04g43030, LOC_Os05g24090, LOC_Os08g35130, LOC_Os10g02470, LOC_Os10g41740, LOC_Os09g33830,
LOC_Os12g32080, LOC_Os01g56870, LOC_Os09g21040, LOC_Os08g23960, LOC_Os02g25910, LOC_Os01g60790, LOC_Os12g39910, LOC_Os05g01190, LOC_Os11g17480, LOC_Os01g65320, LOC_Os01g67730, LOC_Os09g25900, LOC_Os07g13590, LOC_Os07g17570, LOC_Os11g22540, LOC_Os01g70010, LOC_Os10g13650, LOC_Os11g13980, LOC_Os04g32890, LOC_Os01g09246, LOC_Os07g46740, LOC_Os07g29200, LOC_Os09g21410, LOC_Os05g13650, LOC_Os01g21270,
LOC_Os11g09800, LOC_Os10g38189, LOC_Os07g04460, LOC_Os06g10690, LOC_Os03g52010, LOC_Os04g30520, LOC_Os07g09814, LOC_Os01g20140, LOC_Os04g56010, LOC_Os09g32480, LOC_Os11g09970, LOC_Os09g23880, LOC_Os08g42550, LOC_Os04g43960, LOC_Os05g37884, LOC_Os06g31060, LOC_Os09g36090, LOC_Os05g12270, LOC_Os02g02570, LOC_Os05g32940, LOC_Os02g19180, LOC_Os07g42610, LOC_Os10g19010, LOC_Os07g07640, LOC_Os04g45040,
LOC_Os03g28260, LOC_Os01g54870, LOC_Os12g07170, LOC_Os01g42630, LOC_Os02g38950, LOC_Os10g03280, LOC_Os07g48244, LOC_Os09g10670, LOC_Os02g02850, LOC_Os03g44240, LOC_Os07g28170, LOC_Os03g30200, LOC_Os12g43120, LOC_Os02g07450, LOC_Os04g32080, LOC_Os05g43280, LOC_Os10g28960, LOC_Os04g20280, LOC_Os05g16970, LOC_Os08g16950, LOC_Os06g08920, LOC_Os08g23060, LOC_Os03g35860, LOC_Os06g12400, LOC_Os05g30600,
LOC_Os03g56350, LOC_Os04g51990, LOC_Os05g14194, LOC_Os11g27300, LOC_Os10g33710, LOC_Os02g20160, LOC_Os09g22550, LOC_Os04g43750, LOC_Os08g06040, LOC_Os06g42710, LOC_Os07g25500, LOC_Os08g13250, wsl6, LOC_Os12g28520, LOC_Os05g22830, LOC_Os04g45300, LOC_Os08g26960, LOC_Os03g17220, LOC_Os01g34460, LOC_Os01g50880, LOC_Os03g06910, LOC_Os02g51400, LOC_Os01g13200, LOC_Os10g28770, LOC_Os03g12064,
LOC_Os11g13520, LOC_Os09g26520, LOC_Os12g19140, LOC_Os09g25370, LOC_Os11g28430, LOC_Os04g52770, LOC_Os09g31050, LOC_Os05g40990, LOC_Os11g35770, LOC_Os06g19590, LOC_Os09g26910, LOC_Os06g16680, LOC_Os08g18870, LOC_Os11g45100, LOC_Os05g45850, LOC_Os04g32900, LOC_Os02g01280, LOC_Os09g14880, LOC_Os11g06670, LOC_Os12g10480, LOC_Os02g27769, LOC_Os08g40210, LOC_Os05g05730, LOC_Os11g06420, LOC_Os04g35490,
LOC_Os09g20490, LOC_Os07g05160, LOC_Os03g07739, LOC_Os05g40720, LOC_Os08g02130, LOC_Os09g15570, LOC_Os02g42070, LOC_Os11g17504, LOC_Os07g24370, LOC_Os08g08530, LOC_Os02g32730, LOC_Os12g40540, LOC_Os01g11340, LOC_Os01g19320, LOC_Os07g12740, LOC_Os07g38310, LOC_Os12g11430, LOC_Os07g40340, LOC_Os06g09550, LOC_Os05g45920, LOC_Os11g03230, LOC_Os12g25210, LOC_Os12g07650, LOC_Os02g15040, LOC_Os10g40920,
LOC_Os09g23130, LOC_Os07g25700, LOC_Os02g02740, LOC_Os11g25130, LOC_Os05g46170, LOC_Os04g20490, LOC_Os04g51800, LOC_Os03g21480, LOC_Os10g28260, LOC_Os01g35810, LOC_Os07g08540, LOC_Os08g35150, LOC_Os01g39360, LOC_Os09g21900, LOC_Os05g23760, LOC_Os11g42900, LOC_Os10g28830, LOC_Os03g53720, LOC_Os10g24100, LOC_Os04g04320, LOC_Os03g19000, LOC_Os02g11950, LOC_Os09g11250, LOC_Os11g05280, LOC_Os04g19740,
LOC_Os04g43800, LOC_Os11g14230, LOC_Os06g12890, LOC_Os05g48510, ChrUn.fgenesh.gene.96, LOC_Os11g32310, LOC_Os05g08530, LOC_Os08g15490, LOC_Os10g23830, LOC_Os10g07994, LOC_Os10g31520, LOC_Os06g03980, LOC_Os09g11240, LOC_Os06g14180, LOC_Os01g61210, LOC_Os09g07050, LOC_Os10g36670, LOC_Os12g06130, LOC_Os01g34030, LOC_Os01g15420, LOC_Os02g18850, LOC_Os10g25600, LOC_Os03g53240, LOC_Os02g50630, LOC_Os03g17710,
LOC_Os01g14280, LOC_Os04g16020, LOC_Os01g39464, LOC_Os01g64680, LOC_Os01g57620, LOC_Os02g52820, LOC_Os08g42950, LOC_Os11g24610, LOC_Os01g46750, LOC_Os04g54990, LOC_Os02g52350, LOC_Os10g29440, LOC_Os09g27980, LOC_Os11g19930, LOC_Os02g04180, LOC_Os03g12320, LOC_Os03g32780, LOC_Os01g10480, LOC_Os04g22140, LOC_Os05g49760, LOC_Os11g34080, LOC_Os09g23370, LOC_Os02g33140, LOC_Os11g22800, LOC_Os06g21130,
LOC_Os03g07910, LOC_Os01g42550, LOC_Os10g15060, LOC_Os11g12650, LOC_Os12g26760, LOC_Os01g45770, LOC_Os12g34340, LOC_Os11g08110, LOC_Os05g14510, LOC_Os05g32730, LOC_Os03g41050, LOC_Os05g03070, LOC_Os12g32210, LOC_Os04g25840, LOC_Os06g49520, LOC_Os03g61550, LOC_Os10g34370, LOC_Os11g12560, LOC_Os01g32990, LOC_Os11g44390, LOC_Os04g23340, LOC_Os03g38980, LOC_Os03g02200, LOC_Os03g31090, LOC_Os05g08820,
LOC_Os04g22760, LOC_Os09g26900, LOC_Os09g04560, LOC_Os03g26030, LOC_Os08g17350, LOC_Os03g54070, LOC_Os01g42210, LOC_Os06g22860, LOC_Os06g29844, LOC_Os03g50520, LOC_Os03g45480, LOC_Os11g04830, LOC_Os03g20350, LOC_Os05g34190, LOC_Os06g34950, LOC_Os04g48375, LOC_Os09g25440, LOC_Os01g09680, LOC_Os02g16630, LOC_Os05g35980, LOC_Os05g32830, LOC_Os07g01200, LOC_Os12g12970, LOC_Os01g59360, LOC_Os11g32050,
LOC_Os12g13930, LOC_Os11g02230, LOC_Os06g09290, LOC_Os09g16720, LOC_Os05g50410, LOC_Os06g36750, LOC_Os01g35789, LOC_Os02g16460, LOC_Os07g01730, LOC_Os02g38720, LOC_Os03g58650, LOC_Os01g12230, LOC_Os01g67570, LOC_Os02g26790, LOC_Os07g09060, LOC_Os02g45580, LOC_Os04g24165, LOC_Os07g10640, LOC_Os08g32720, LOC_Os11g05970, LOC_Os05g18670, LOC_Os06g02770, LOC_Os06g07150, LOC_Os03g08440, LOC_Os09g27610,
LOC_Os09g32095, LOC_Os08g27880, LOC_Os02g54580, LOC_Os12g25700, LOC_Os01g72350, LOC_Os04g31300, LOC_Os02g17900, LOC_Os01g72090, LOC_Os01g44320, LOC_Os11g02090, LOC_Os06g48280, LOC_Os02g03330, LOC_Os02g55950, LOC_Os03g50940, LOC_Os08g13469, LOC_Os09g28750, LOC_Os10g36470, LOC_Os05g41110, LOC_Os05g26660, LOC_Os01g25360, LOC_Os12g04010, LOC_Os11g10110, LOC_Os11g09630, LOC_Os05g46450, LOC_Os04g07280,
LOC_Os09g37920, LOC_Os10g21390, LOC_Os05g21160, LOC_Os02g51790, LOC_Os03g31044, LOC_Os02g04740, LOC_Os06g05090, LOC_Os07g24710, LOC_Os12g42830, LOC_Os02g36810, LOC_Os06g04820, LOC_Os02g27010, LOC_Os06g45040, LOC_Os12g36960, LOC_Os03g06870, LOC_Os10g30960, LOC_Os02g39470, LOC_Os12g33250, LOC_Os03g39390, LOC_Os11g18300, LOC_Os10g40410, LOC_Os06g18690, LOC_Os01g25630, LOC_Os09g09690, LOC_Os06g19870,
LOC_Os08g08230, LOC_Os03g47000, LOC_Os03g56080, LOC_Os08g34330, LOC_Os03g32930, LOC_Os08g07480, LOC_Os11g41540, LOC_Os06g06420, LOC_Os11g10960, LOC_Os03g44780, LOC_Os11g35620, LOC_Os01g60090, LOC_Os07g15120, LOC_Os08g08910, LOC_Os02g04980, LOC_Os03g04740, LOC_Os08g32430, LOC_Os03g21530, LOC_Os08g14170, LOC_Os10g13880, LOC_Os11g39750, LOC_Os04g47960, LOC_Os01g33830, LOC_Os05g04370, LOC_Os07g26380,
LOC_Os08g23880, LOC_Os12g38120, LOC_Os12g04530, LOC_Os01g18060, LOC_Os06g40570, LOC_Os02g32900, LOC_Os04g51930, LOC_Os10g03610, LOC_Os11g05350, LOC_Os03g56300, LOC_Os07g39400, LOC_Os11g27380, LOC_Os08g13699, LOC_Os07g43440, LOC_Os02g12240, LOC_Os01g21380, LOC_Os05g24150, LOC_Os01g12870, LOC_Os08g30300, LOC_Os07g39990, LOC_Os02g22630, LOC_Os01g27050, LOC_Os02g35200, LOC_Os08g17270, LOC_Os02g14120,
LOC_Os04g37940, LOC_Os01g49790, LOC_Os02g27190, LOC_Os08g39480, LOC_Os06g20130, LOC_Os08g01794, LOC_Os10g40060, LOC_Os03g53910, LOC_Os12g14030, LOC_Os10g13380, LOC_Os12g25190, LOC_Os03g48150, LOC_Os04g17700, LOC_Os01g46690, LOC_Os09g32025, LOC_Os04g14740, LOC_Os01g52810, LOC_Os01g33480, LOC_Os02g38060, LOC_Os06g10940, LOC_Os09g34075, LOC_Os11g29420, LOC_Os05g05210, LOC_Os01g08020, LOC_Os08g32090,
LOC_Os01g41400, LOC_Os02g03730, LOC_Os09g30180, LOC_Os08g25550, LOC_Os02g11010, LOC_Os06g06680, LOC_Os06g29330, LOC_Os04g57930, LOC_Os07g46080, LOC_Os09g15830, LOC_Os11g46820, LOC_Os01g73480, LOC_Os01g05510, LOC_Os08g12960, LOC_Os08g39650, LOC_Os04g21040, LOC_Os05g28970, LOC_Os06g02680, LOC_Os09g24440, LOC_Os11g17790, LOC_Os09g29570, LOC_Os05g30500, LOC_Os08g11120, LOC_Os07g34560, LOC_Os08g38670,
LOC_Os03g12790, LOC_Os10g17980, LOC_Os04g18790, LOC_Os06g06720, LOC_Os03g39730, LOC_Os09g26360, LOC_Os02g10430, LOC_Os04g03860, LOC_Os01g61220, LOC_Os01g59710, LOC_Os08g13090, LOC_Os08g31860, LOC_Os04g17740, LOC_Os05g11870, LOC_Os04g16900, LOC_Os11g41620, LOC_Os03g18160, LOC_Os07g03760, LOC_Os02g27820, LOC_Os10g15230, LOC_Os06g03676, LOC_Os02g49030, LOC_Os03g41740, LOC_Os06g40770, LOC_Os07g40600,
LOC_Os03g05450, LOC_Os03g30080, LOC_Os01g37310, LOC_Os01g45150, LOC_Os01g53650, LOC_Os02g18460, LOC_Os01g33980, LOC_Os02g57090, LOC_Os09g32370, LOC_Os09g03460, LOC_Os04g51050, LOC_Os02g40080, LOC_Os02g04210, LOC_Os12g15870, LOC_Os08g17680, LOC_Os06g34630, LOC_Os06g18750, LOC_Os02g15050, LOC_Os11g42290, LOC_Os07g45470, LOC_Os03g58120, LOC_Os02g01710, LOC_Os05g32120, LOC_Os09g16320, LOC_Os04g07750,
LOC_Os07g13940, LOC_Os06g35770, LOC_Os08g12850, LOC_Os05g29940, LOC_Os05g27400, LOC_Os01g18470, LOC_Os07g46750, LOC_Os05g46120, LOC_Os05g38790, LOC_Os02g29340, LOC_Os04g35310, LOC_Os02g55370, LOC_Os10g28750, LOC_Os06g51084, LOC_Os09g21030, LOC_Os05g50820, LOC_Os07g03190, LOC_Os04g13010, LOC_Os03g41400, LOC_Os01g38310, LOC_Os03g23000, LOC_Os02g32570, LOC_Os08g05090, LOC_Os12g12750, LOC_Os06g28290,
LOC_Os04g52820, LOC_Os08g17670, LOC_Os08g05490, LOC_Os06g09060, LOC_Os09g30290, LOC_Os05g19370, LOC_Os03g25540, LOC_Os05g25070, LOC_Os03g64415, LOC_Os07g48350, LOC_Os02g30640, LOC_Os08g41590, LOC_Os04g24140, LOC_Os10g37640, LOC_Os05g31785, LOC_Os04g24520, LOC_Os01g28184, LOC_Os06g44830, LOC_Os04g28840, LOC_Os03g19620, LOC_Os05g40330, LOC_Os02g35950, LOC_Os11g47080, LOC_Os12g42650, LOC_Os12g35020,
LOC_Os05g48070, LOC_Os06g13330, LOC_Os01g17065, LOC_Os03g13750, LOC_Os01g34410, LOC_Os09g29420, LOC_Os09g09650, LOC_Os09g32940, LOC_Os10g39110, LOC_Os02g26420, LOC_Os11g13820, LOC_Os09g34214, LOC_Os06g01510, LOC_Os05g09660, LOC_Os08g43310, LOC_Os05g19590, LOC_Os07g33420, LOC_Os06g28890, LOC_Os05g49290, LOC_Os02g29150, LOC_Os05g32480, LOC_Os11g03450, LOC_Os09g37060, LOC_Os09g37976, LOC_Os08g14790,
LOC_Os01g29600, LOC_Os08g23550, LOC_Os10g32960, LOC_Os07g39380, LOC_Os02g54140, LOC_Os07g13870, LOC_Os05g06120, LOC_Os11g27710, LOC_Os10g36710, LOC_Os03g11800, LOC_Os11g01540, LOC_Os02g48094, LOC_Os02g04230, LOC_Os10g30550, LOC_Os08g30690, LOC_Os09g39350, LOC_Os06g30770, LOC_Os05g49230, LOC_Os11g14370, LOC_Os06g42280, LOC_Os10g15340, LOC_Os12g16870, LOC_Os11g35680, LOC_Os06g32230, LOC_Os05g07460,
LOC_Os08g24070, LOC_Os05g15360, LOC_Os03g24130, LOC_Os03g17860, LOC_Os01g10300, LOC_Os02g10380, LOC_Os03g02730, LOC_Os06g46010, LOC_Os05g28280, LOC_Os04g53330, LOC_Os05g10360, LOC_Os05g20129, LOC_Os01g36460, LOC_Os11g36170, LOC_Os03g57660, LOC_Os04g25180, LOC_Os06g39810, LOC_Os01g55020, LOC_Os09g22490, LOC_Os04g25960, LOC_Os05g46520, LOC_Os08g23780, LOC_Os09g38590, LOC_Os07g38160, LOC_Os03g63700,
LOC_Os03g27110, LOC_Os07g36680, LOC_Os06g33620, LOC_Os08g04530, LOC_Os12g22760, LOC_Os06g02240, LOC_Os08g07000, LOC_Os02g41730, LOC_Os10g32050, LOC_Os04g08550, LOC_Os07g15490, LOC_Os02g52460, LOC_Os01g31700, LOC_Os07g10540, LOC_Os01g12020, LOC_Os12g04520, LOC_Os06g40790, LOC_Os04g35390, LOC_Os12g42070, LOC_Os04g50760, LOC_Os01g72930, LOC_Os10g26490, LOC_Os06g06802, LOC_Os07g40470, LOC_Os02g17850,
LOC_Os12g17610, LOC_Os12g10510, LOC_Os10g26980, LOC_Os03g57870, LOC_Os05g50160, LOC_Os07g20140, LOC_Os05g49860, LOC_Os05g06040, LOC_Os08g12350, LOC_Os03g14349, LOC_Os10g04280, LOC_Os03g17830, LOC_Os12g14140, LOC_Os02g49360, LOC_Os12g36320, LOC_Os01g19470, LOC_Os01g22100, LOC_Os11g01410, LOC_Os02g34350, LOC_Os06g23770, LOC_Os10g42660, LOC_Os08g17340, LOC_Os10g33990, LOC_Os05g27490, LOC_Os06g09000,
LOC_Os03g42990, LOC_Os11g27600, LOC_Os03g12960, LOC_Os06g24320, LOC_Os07g24280, LOC_Os01g18490, LOC_Os09g08520, LOC_Os08g32940, LOC_Os03g25940, LOC_Os05g07050, LOC_Os08g12100, LOC_Os09g15870, LOC_Os07g26570, LOC_Os10g32280, LOC_Os06g11160, LOC_Os09g03160, LOC_Os05g06000, LOC_Os05g04210, LOC_Os06g37600, LOC_Os12g43090, LOC_Os05g31380, LOC_Os03g37140, LOC_Os08g38570, LOC_Os03g02500, LOC_Os12g21810,
LOC_Os06g07770, LOC_Os12g10960, LOC_Os03g25945, LOC_Os04g34930, LOC_Os03g19880, LOC_Os02g42550, LOC_Os07g43450, LOC_Os03g29730, LOC_Os01g17150, LOC_Os03g06950, LOC_Os12g28300, LOC_Os08g44740, LOC_Os06g02170, LOC_Os03g22190, LOC_Os05g39100, LOC_Os11g30030, LOC_Os07g47720, LOC_Os06g48720, LOC_Os06g08800, LOC_Os03g15330, LOC_Os03g50380, LOC_Os08g40860, LOC_Os10g05540, LOC_Os01g08630, LOC_Os12g05334,
LOC_Os04g49610, LOC_Os03g16650, LOC_Os12g22870, LOC_Os09g01410, LOC_Os06g18860, LOC_Os06g14940, LOC_Os11g06730, LOC_Os11g47442, LOC_Os11g04954, LOC_Os04g07690, LOC_Os09g32690, LOC_Os05g42110, LOC_Os02g10000, LOC_Os06g49830, LOC_Os01g70310, LOC_Os10g27320, LOC_Os12g27180, LOC_Os03g33150, LOC_Os12g05190, LOC_Os01g07320, LOC_Os10g29690, LOC_Os07g18980, LOC_Os08g33740, LOC_Os03g57545, LOC_Os07g30480,
LOC_Os05g24680, LOC_Os12g26430, LOC_Os11g08440, LOC_Os07g41210, LOC_Os08g41380, LOC_Os10g22039, LOC_Os05g36050, LOC_Os05g37180, LOC_Os07g34140, LOC_Os10g41150, LOC_Os12g13530, LOC_Os08g31460, LOC_Os01g37842, LOC_Os11g09100, LOC_Os11g38550, LOC_Os02g37560, LOC_Os05g35560, LOC_Os01g66120, LOC_Os05g45540, LOC_Os01g26090, LOC_Os08g05540, LOC_Os10g28094, LOC_Os03g52760, LOC_Os05g15170, LOC_Os01g12374,
LOC_Os11g11020, LOC_Os02g45880, LOC_Os11g41970, LOC_Os01g15950, LOC_Os04g52580, LOC_Os04g42880, LOC_Os12g40550, LOC_Os10g31700, LOC_Os03g11040, LOC_Os02g01690, LOC_Os12g42000, LOC_Os08g44450, LOC_Os04g11750, LOC_Os07g25680, LOC_Os04g31010, LOC_Os08g16700, LOC_Os11g29700, LOC_Os02g32300, LOC_Os09g09790, LOC_Os06g44770, LOC_Os10g35424, LOC_Os11g16540, LOC_Os12g34980, LOC_Os10g08110, LOC_Os03g42280,
LOC_Os05g31410, LOC_Os02g50940, LOC_Os10g35000, LOC_Os01g10960, LOC_Os12g41630, LOC_Os11g32820, LOC_Os03g18810, LOC_Os02g20934, LOC_Os07g47420, LOC_Os06g24150, LOC_Os02g35300, LOC_Os08g27720, LOC_Os07g04720, LOC_Os01g43050, LOC_Os06g07905, LOC_Os04g52340, LOC_Os09g29550, LOC_Os02g50650, LOC_Os05g12110, LOC_Os12g27800, LOC_Os11g05930, LOC_Os01g05390, LOC_Os03g46440, LOC_Os02g28730, LOC_Os07g41730,
LOC_Os04g21900, LOC_Os03g04410, LOC_Os11g43450, LOC_Os06g32420, LOC_Os11g29760, LOC_Os02g41780, LOC_Os03g25270, LOC_Os01g45060, LOC_Os04g52750, LOC_Os04g32190, LOC_Os01g64530, LOC_Os10g18220, LOC_Os12g01916, LOC_Os02g46890, LOC_Os01g44310, LOC_Os07g48840, LOC_Os07g08410, LOC_Os03g11770, LOC_Os11g39500, LOC_Os05g24880, LOC_Os07g32890, LOC_Os12g27780, LOC_Os02g55050, LOC_Os04g14790, LOC_Os07g09560,
LOC_Os08g26160, LOC_Os03g46810, LOC_Os10g17440, LOC_Os12g43140, LOC_Os02g55040, LOC_Os02g16500, LOC_Os04g06000, LOC_Os08g15430, LOC_Os10g29340, LOC_Os11g34330, LOC_Os07g30860, LOC_Os03g57060, LOC_Os06g23030, LOC_Os11g08260, LOC_Os04g57804, LOC_Os08g35730, LOC_Os01g26400, LOC_Os12g40930, LOC_Os11g37720, LOC_Os01g47270, LOC_Os01g06440, LOC_Os09g30390, LOC_Os12g22030, LOC_Os07g40510, LOC_Os11g31600,
LOC_Os01g41600, LOC_Os09g20390, LOC_Os04g56960, LOC_Os06g33970, LOC_Os11g47250, LOC_Os08g09830, LOC_Os04g24820, LOC_Os07g04990, LOC_Os12g38680, LOC_Os09g02200, LOC_Os06g08520, LOC_Os10g32240, LOC_Os02g21050, LOC_Os10g35720, LOC_Os07g26990, LOC_Os12g30020, LOC_Os08g42910, LOC_Os04g17064, LOC_Os09g10300, LOC_Os11g33210, LOC_Os03g47610, LOC_Os02g28600, LOC_Os03g48890, LOC_Os09g17780, LOC_Os02g54700,
LOC_Os06g36700, LOC_Os12g12540, LOC_Os07g45310, LOC_Os01g68660, LOC_Os07g45350, LOC_Os02g14610, LOC_Os06g43900, LOC_Os08g28030, LOC_Os06g43875, LOC_Os03g58720, LOC_Os04g45620, LOC_Os12g31690, LOC_Os12g13880, LOC_Os04g54330, LOC_Os08g40720, LOC_Os06g14810, LOC_Os05g49070, LOC_Os03g61240, LOC_Os02g33160, LOC_Os03g57830, LOC_Os12g40830, LOC_Os02g19170, LOC_Os11g07124, LOC_Os02g02590, LOC_Os04g02310,
LOC_Os08g41980, LOC_Os04g12530, LOC_Os05g04270, LOC_Os09g11540, LOC_Os07g47530, LOC_Os10g11710, LOC_Os05g06680, LOC_Os03g25310, LOC_Os08g29900, LOC_Os10g32110, LOC_Os05g41300, LOC_Os05g37530, LOC_Os11g32950, LOC_Os03g52430, LOC_Os02g37109, LOC_Os05g49890, LOC_Os04g40720, LOC_Os01g05090, LOC_Os03g15150, LOC_Os05g24890, LOC_Os12g28659, LOC_Os03g44720, LOC_Os08g21869, LOC_Os01g37970, LOC_Os12g24590,
LOC_Os06g02690, LOC_Os03g33230, LOC_Os07g05270, LOC_Os01g74440, LOC_Os12g16030, LOC_Os05g11490, LOC_Os04g44060, LOC_Os01g18770, LOC_Os11g03670, LOC_Os06g31470, LOC_Os03g38350, LOC_Os10g18880, LOC_Os04g22700, LOC_Os07g39750, LOC_Os10g02050, LOC_Os04g01640, LOC_Os07g12300, LOC_Os07g44810, LOC_Os09g24300, LOC_Os11g21890, LOC_Os06g45010, LOC_Os12g19570, LOC_Os09g24690, LOC_Os07g05580, LOC_Os02g17450,
LOC_Os09g32590, LOC_Os12g36110, LOC_Os11g47600, LOC_Os07g08380, LOC_Os11g37010, LOC_Os08g23100, LOC_Os02g58210, LOC_Os04g03220, LOC_Os05g42240, LOC_Os08g03550, LOC_Os07g20160, LOC_Os06g49290, LOC_Os07g37820, LOC_Os01g34420, LOC_Os08g28490, LOC_Os08g42890, LOC_Os11g14740, LOC_Os01g71360, LOC_Os04g41010, LOC_Os09g19136, LOC_Os06g42390, LOC_Os08g27060, LOC_Os01g22150, LOC_Os08g25780, LOC_Os07g30790,
LOC_Os09g18560, LOC_Os10g39060, LOC_Os11g26830, LOC_Os11g06970, LOC_Os05g20010, LOC_Os04g13460, LOC_Os10g29610, LOC_Os01g74146, LOC_Os05g49164, LOC_Os02g25760, LOC_Os01g73450, LOC_Os10g41940, LOC_Os02g35100, LOC_Os01g68310, LOC_Os02g19150, LOC_Os10g05200, LOC_Os10g41030, LOC_Os04g30470, LOC_Os06g07474, LOC_Os02g09510, LOC_Os01g43520, LOC_Os10g03430, LOC_Os03g60200, LOC_Os01g16750, LOC_Os02g51230,
LOC_Os04g11480, LOC_Os02g50070, LOC_Os01g42950, LOC_Os03g53270, LOC_Os05g22790, LOC_Os08g31690, LOC_Os11g06770, LOC_Os03g08700, LOC_Os01g47970, LOC_Os12g21850, LOC_Os03g08190, LOC_Os11g24310, LOC_Os01g35840, LOC_Os04g40370, LOC_Os09g20550, LOC_Os08g23370, LOC_Os04g26450, LOC_Os01g02200, LOC_Os05g10780, LOC_Os09g12615, LOC_Os10g34750, LOC_Os11g05150, LOC_Os04g47270, LOC_Os03g52620, LOC_Os06g19820,
LOC_Os08g07520, LOC_Os10g04000, LOC_Os10g30590, LOC_Os01g35530, LOC_Os01g07170, LOC_Os09g19880, LOC_Os07g06560, LOC_Os08g37605, LOC_Os06g16560, LOC_Os07g45730, LOC_Os01g24720, LOC_Os08g05280, LOC_Os01g12480, LOC_Os01g37900, LOC_Os01g43290, LOC_Os07g27230, LOC_Os12g41740, LOC_Os01g52910, LOC_Os12g07060, LOC_Os09g01050, LOC_Os06g16140, LOC_Os07g35060, LOC_Os02g27180, LOC_Os05g09480, LOC_Os10g40610,
LOC_Os05g26180, LOC_Os05g34490, LOC_Os03g21940, LOC_Os12g44390, LOC_Os01g54390, LOC_Os08g30430, LOC_Os04g07500, LOC_Os05g02030, LOC_Os10g32820, LOC_Os04g28320, LOC_Os04g04230, LOC_Os10g11320, LOC_Os10g36860, LOC_Os01g53370, LOC_Os11g25980, LOC_Os10g32980, LOC_Os03g22180, LOC_Os01g18980, LOC_Os06g13170, LOC_Os03g31370, LOC_Os08g35948, LOC_Os09g22450, LOC_Os01g08990, LOC_Os03g11860, LOC_Os06g15570,
LOC_Os07g19494, LOC_Os12g27980, LOC_Os06g24480, LOC_Os10g37230, LOC_Os11g32580, LOC_Os05g30990, LOC_Os10g03820, LOC_Os01g13960, LOC_Os08g22400, LOC_Os05g37110, LOC_Os09g30210, LOC_Os02g33850, LOC_Os01g44380, LOC_Os07g11050, LOC_Os03g33570, LOC_Os04g40040, LOC_Os07g18250, LOC_Os04g01990, LOC_Os05g36380, LOC_Os03g25640, LOC_Os08g40220, LOC_Os05g32710, LOC_Os01g13270, LOC_Os05g32560, LOC_Os03g36770,
LOC_Os06g18150, LOC_Os03g64420, LOC_Os05g44060, LOC_Os02g50720, LOC_Os07g40700, LOC_Os06g39470, LOC_Os11g30640, LOC_Os07g34820, LOC_Os05g34640, LOC_Os10g22980, LOC_Os02g58610, LOC_Os02g13980, LOC_Os01g10940, LOC_Os10g22680, LOC_Os02g07220, LOC_Os01g47810, LOC_Os04g05280, LOC_Os11g40090, LOC_Os05g44390, LOC_Os07g39070, LOC_Os03g05020, LOC_Os07g25420, LOC_Os07g37550, LOC_Os04g21430, LOC_Os09g33882,
LOC_Os03g05260, LOC_Os10g09130, LOC_Os11g40480, LOC_Os04g14240, LOC_Os10g33980, LOC_Os06g23684, LOC_Os10g38970, LOC_Os03g05430, LOC_Os06g38400, LOC_Os05g08200, LOC_Os04g09410, LOC_Os06g44860, LOC_Os06g40130, LOC_Os09g02070, LOC_Os08g34240, LOC_Os11g07420, LOC_Os06g47690, LOC_Os03g27850, LOC_Os03g18510, LOC_Os10g40584, LOC_Os10g41660, LOC_Os07g43490, LOC_Os06g39344, LOC_Os05g48320, LOC_Os03g24290,
LOC_Os04g58330, LOC_Os01g08670, LOC_Os07g43360, LOC_Os09g36190, LOC_Os03g24470, LOC_Os12g27280, LOC_Os07g44730, LOC_Os01g51660, LOC_Os01g37090, LOC_Os04g34690, LOC_Os01g41190, LOC_Os09g33559, LOC_Os02g40330, LOC_Os08g38000, LOC_Os11g30210, LOC_Os10g05430, LOC_Os01g28160, LOC_Os06g16210, LOC_Os03g37020, LOC_Os04g44170, LOC_Os02g58410, LOC_Os12g39150, LOC_Os11g08250, LOC_Os07g33340, LOC_Os08g17655,
LOC_Os12g31290, LOC_Os01g21780, LOC_Os03g20270, LOC_Os04g50790, LOC_Os01g07350, LOC_Os12g31800, LOC_Os08g18044, LOC_Os01g39320, LOC_Os07g12160, LOC_Os07g49290, LOC_Os02g05244, LOC_Os08g37310, LOC_Os02g06370, LOC_Os02g01410, LOC_Os01g24750, LOC_Os08g22930, LOC_Os10g40510, LOC_Os11g28990, LOC_Os06g21290, LOC_Os01g67950, LOC_Os09g22080, LOC_Os02g56020, LOC_Os12g22670, LOC_Os02g46980, LOC_Os07g07400,
LOC_Os03g30590, LOC_Os10g34700, LOC_Os03g39040, LOC_Os05g16380, LOC_Os09g23260, LOC_Os02g02640, LOC_Os03g31944, LOC_Os03g51270, LOC_Os07g08669, LOC_Os03g59220, LOC_Os03g46230, LOC_Os10g39500, LOC_Os01g73000, LOC_Os06g39770, LOC_Os05g01880, LOC_Os01g49290, LOC_Os09g19690, LOC_Os02g34210, LOC_Os02g56990, LOC_Os12g27860, LOC_Os05g23440, LOC_Os06g46799, LOC_Os05g14310, LOC_Os05g06600, LOC_Os01g57082,
LOC_Os02g36080, LOC_Os04g05640, ChrSy.fgenesh.gene.37, LOC_Os08g01680, LOC_Os04g28220, LOC_Os12g43670, LOC_Os08g24550, LOC_Os03g27560, LOC_Os12g05960, LOC_Os07g08890, LOC_Os09g11150, LOC_Os08g10410, LOC_Os11g32320, LOC_Os06g08410, LOC_Os03g22570, LOC_Os02g34960, LOC_Os05g38250, LOC_Os08g14760, LOC_Os02g43390, LOC_Os12g13480, LOC_Os03g19030, LOC_Os01g33400, LOC_Os05g04830, LOC_Os09g12600, LOC_Os08g38500,
LOC_Os12g22920, LOC_Os11g26290, LOC_Os10g27174, LOC_Os01g43510, LOC_Os01g64690, LOC_Os09g03330, LOC_Os03g07994, LOC_Os04g04750, LOC_Os03g30040, LOC_Os02g58500, LOC_Os08g24760, LOC_Os07g04490, LOC_Os07g31430, LOC_Os06g14710, LOC_Os03g46910, LOC_Os12g42260, LOC_Os11g14810, LOC_Os08g10360, LOC_Os06g02270, LOC_Os06g04600, LOC_Os12g10500, LOC_Os03g37460, LOC_Os09g10860, LOC_Os03g14480, LOC_Os05g02750,
LOC_Os09g26510, LOC_Os02g44140, LOC_Os01g11080, LOC_Os03g22750, ChrSy.fgenesh.gene.28, LOC_Os10g09950, LOC_Os05g43210, LOC_Os11g14390, LOC_Os07g04000, LOC_Os06g50733, LOC_Os04g05960, LOC_Os01g58670, LOC_Os04g55300, LOC_Os09g20970, LOC_Os01g06380, LOC_Os09g23710, LOC_Os09g08430, LOC_Os12g27070, LOC_Os01g45620, LOC_Os11g32520, LOC_Os07g17930, LOC_Os07g13100, LOC_Os01g03820, LOC_Os08g15920, LOC_Os02g34810,
LOC_Os02g54440, LOC_Os07g38910, LOC_Os08g12680, LOC_Os06g23160, LOC_Os12g02220, LOC_Os01g13310, LOC_Os10g02509, LOC_Os10g41070, LOC_Os11g28220, LOC_Os04g51360, LOC_Os09g32850, LOC_Os05g31840, LOC_Os08g03910, LOC_Os11g10600, LOC_Os11g20689, LOC_Os05g18960, LOC_Os01g64230, LOC_Os09g16710, LOC_Os01g06040, LOC_Os10g10310, LOC_Os01g18880, LOC_Os09g15880, LOC_Os05g46100, LOC_Os10g29320, LOC_Os08g41790,
LOC_Os01g59370, LOC_Os01g49330, LOC_Os02g04710, LOC_Os11g41090, LOC_Os12g09390, LOC_Os10g37990, LOC_Os02g03090, LOC_Os08g05470, LOC_Os10g26270, LOC_Os04g34580, LOC_Os12g06980, LOC_Os02g36820, LOC_Os06g48290, LOC_Os03g26080, LOC_Os10g34180, LOC_Os07g35990, LOC_Os03g07350, LOC_Os12g19110, LOC_Os06g34530, LOC_Os11g18830, LOC_Os03g09930, LOC_Os04g21570, LOC_Os11g34660, LOC_Os02g24390, LOC_Os01g15790,
LOC_Os01g06250, LOC_Os09g23740, LOC_Os01g70170, LOC_Os01g06420, LOC_Os01g05570, LOC_Os11g20010, LOC_Os10g16930, LOC_Os02g06830, LOC_Os02g11130, LOC_Os11g01869, LOC_Os03g27460, LOC_Os01g41740, LOC_Os11g36890, LOC_Os03g51620, LOC_Os11g10000, LOC_Os04g44090, LOC_Os11g09700, LOC_Os01g06140, LOC_Os02g40270, LOC_Os03g42780, LOC_Os11g39810, LOC_Os03g57930, LOC_Os06g06520, LOC_Os03g33010, LOC_Os07g02420,
LOC_Os09g15270, LOC_Os08g02800, ChrUn.fgenesh.gene.52, LOC_Os07g40550, LOC_Os03g31320, LOC_Os01g38580, LOC_Os12g28480, LOC_Os12g09140, LOC_Os03g49000, LOC_Os06g16840, LOC_Os12g23340, LOC_Os12g32020, LOC_Os04g42460, LOC_Os03g63330, LOC_Os04g29380, LOC_Os06g46440, LOC_Os04g44810, LOC_Os01g05370, LOC_Os06g09050, LOC_Os02g05090, LOC_Os03g60750, LOC_Os02g14830, LOC_Os03g43460, LOC_Os03g62700, LOC_Os10g01520,
LOC_Os12g11730, LOC_Os03g37360, LOC_Os03g29360, LOC_Os07g34090, LOC_Os01g19150, LOC_Os09g27640, LOC_Os09g32800, LOC_Os01g53850, LOC_Os07g27620, LOC_Os03g12870, LOC_Os04g39670, LOC_Os01g69140, LOC_Os08g08420, LOC_Os07g02490, LOC_Os05g13530, LOC_Os05g38130, LOC_Os12g32750, LOC_Os06g02340, LOC_Os05g48840, LOC_Os09g23850, LOC_Os04g09910, LOC_Os11g04470, LOC_Os01g01130, LOC_Os11g36600, LOC_Os03g11280,
LOC_Os05g23670, LOC_Os03g25990, LOC_Os01g42810, LOC_Os09g15590, LOC_Os01g53610, LOC_Os03g37540, LOC_Os02g28240, LOC_Os06g37440, LOC_Os10g10630, LOC_Os09g24200, LOC_Os06g03650, LOC_Os11g36450, LOC_Os06g04390, LOC_Os09g14890, LOC_Os05g43590, LOC_Os07g05650, LOC_Os10g31170, LOC_Os06g45950, LOC_Os08g17000, LOC_Os09g01330, LOC_Os03g61510, LOC_Os01g08580, LOC_Os05g11360, LOC_Os11g43650, LOC_Os02g36130
